UMP biosynthesis via salvage pathway in Candidatus Chloroploca asiatica

Class: Pyrimidine metabolism. Proteins placed by automatic annotation (unreviewed entries).

Sub-pathway: UMP from uracil
Step 1 of 1: uracil phosphoribosyltransferase (EC 2.4.2.9). Genes: upp (A9Q02_01750, A0A2H3KKX6)
  UMP + diphosphate = 5-phospho-alpha-D-ribose 1-diphosphate + uracil [RHEA:13017]
